L-methionine biosynthesis via de novo pathway in Nocardioides thalensis

Class: Amino-acid biosynthesis. Proteins placed by automatic annotation (unreviewed entries).

Sub-pathway: L-homoserine from L-aspartate
Step 1 of 3: aspartate kinase (EC 2.7.2.4). Genes: HNR19_000115 (A0A853BX61)
  L-aspartate + ATP = 4-phospho-L-aspartate + ADP [RHEA:23776]
Step 2 of 3: aspartate-semialdehyde dehydrogenase (EC 1.2.1.11). Genes: asd (HNR19_000116, A0A853BYA9)
  L-aspartate 4-semialdehyde + phosphate + NADP(+) = 4-phospho-L-aspartate + NADPH + H(+) [RHEA:24284]
Step 3 of 3: homoserine dehydrogenase (EC 1.1.1.3). Genes: HNR19_002785 (A0A853C4D7)
  L-homoserine + NAD(+) = L-aspartate 4-semialdehyde + NADH + H(+) [RHEA:15757]
  L-homoserine + NADP(+) = L-aspartate 4-semialdehyde + NADPH + H(+) [RHEA:15761]

Sub-pathway: L-methionine from L-homocysteine (MetH route)
Step 1 of 1: methionine synthase (EC 2.1.1.13). Genes: HNR19_002061 (A0A853C515)
  (6S)-5-methyl-5,6,7,8-tetrahydrofolate + L-homocysteine = (6S)-5,6,7,8-tetrahydrofolate + L-methionine [RHEA:11172]
